# Selenocompound metabolism - Actinomadura citrea
KEGG pathway acir00450
Organism: Actinomadura citrea (Prokaryotes > Bacteria > Actinomycetota > Actinomadura)
Projected from a reference pathway through KEGG orthologs, so not all of it need apply to this organism.
Class: Metabolism > Metabolism of other amino acids

## Reactions
L-Selenocysteine => L-Alanine + Hydrogen selenide. L-Selenocysteine + Reduced acceptor <=> Hydrogen selenide + L-Alanine + Acceptor (R03599, EC 4.4.1.16). Catalysed by cysteine desulfurase / selenocysteine lyase: OG979_37280.
Hydrogen selenide => Selenophosphoric acid. ATP + Hydrogen selenide + H2O <=> AMP + Selenophosphoric acid + Orthophosphate (R03595, EC 2.7.9.3). Catalysed by selenide, water dikinase: selD (OG979_28390), selD (OG979_37455).
L-Seryl-tRNA(Sec) + Selenophosphoric acid => L-Selenocysteinyl-tRNA(Sec). L-Seryl-tRNA(Sec) + Selenophosphoric acid <=> L-Selenocysteinyl-tRNA(Sec) + Orthophosphate (R08219, EC 2.9.1.1). Catalysed by L-seryl-tRNA(Ser) seleniumtransferase: selA (OG979_28380).
Selenate => Adenylyl selenate. ATP + Selenate <=> Diphosphate + Adenylyl selenate (R04929, EC 2.7.7.4). Catalysed by sulfate adenylyltransferase subunit 1: OG979_11065; sulfate adenylyltransferase subunit 2: cysD (OG979_11070); sulfate adenylyltransferase: cysC (OG979_10985).
Se-Methyl-L-selenocysteine => Methaneselenol. Se-Methyl-L-selenocysteine + H2O <=> Pyruvate + Ammonia + Methaneselenol (R09366, EC 4.4.1.1). Catalysed by cystathionine gamma-lyase: OG979_33470.
L-Selenocysteine => L-Selenocystathionine. O-Phosphorylhomoserine + L-Selenocysteine <=> L-Selenocystathionine + Orthophosphate (R04944, EC 2.5.1.48). Catalysed by cystathionine gamma-synthase: OG979_10845.
Selenohomocysteine => L-Selenomethionine. Selenohomocysteine + 5-Methyltetrahydropteroyltri-L-glutamate <=> L-Selenomethionine + Tetrahydropteroyltri-L-glutamate (R09365, EC 2.1.1.13, 2.1.1.14). Catalysed by 5-methyltetrahydrofolate--homocysteine methyltransferase: metH (OG979_27080); 5-methyltetrahydropteroyltriglutamate--homocysteine methyltransferase: metE (OG979_01465).
L-Selenomethionine => Methaneselenol. L-Selenomethionine + H2O <=> Methaneselenol + Ammonia + 2-Oxobutanoate (R04770, EC 4.4.1.1, 4.4.1.11). Catalysed by cystathionine gamma-lyase: OG979_33470; methionine-gamma-lyase: OG979_26075.
L-Selenomethionine => Selenomethionyl-tRNA(Met). ATP + L-Selenomethionine + tRNA(Met) <=> AMP + Diphosphate + Selenomethionyl-tRNA(Met) (R04773, EC 6.1.1.10). Catalysed by methionyl-tRNA synthetase: metG (OG979_11185).
L-Selenocysteine => L-Selenocystathionine. O-Succinyl-L-homoserine + L-Selenocysteine <=> L-Selenocystathionine + Succinate (R04946, EC 2.5.1.48). Catalysed by cystathionine gamma-synthase: OG979_10845.
Selenite => Hydrogen selenide. Hydrogen selenide + 3 NADP+ + 3 H2O <=> Selenite + 3 NADPH + 5 H+ (R03596, EC 1.8.1.9). Catalysed by thioredoxin reductase (NADPH): OG979_01105, OG979_15070, trxB (OG979_18435), OG979_40925.
Methylselenic acid => Methaneselenol. 2 NADPH + 2 H+ + Methylselenic acid <=> 2 NADP+ + 2 H2O + Methaneselenol (R09372, EC 1.8.1.9). Catalysed by thioredoxin reductase (NADPH): OG979_01105, OG979_15070, trxB, OG979_40925.
